EMBL GEMs Streptomyces melanosporofaciens DSM 40318: Transport, extracellular
Organism: Streptomyces melanosporofaciens DSM 40318
40 reactions and 34 genes.
The model file names no subsystems; reactions are grouped by the subsystem or pathway that their identifiers have in BiGG, VMH, KEGG or MetaCyc, so a group may be only a fragment of its pathway.

reaction | equation | compartment | EC | gene rule | PMID
4 aminobutyrate reversible transport in via proton symport | 4-Aminobutanoate [extracellular space] + H+ [extracellular space] <=> 4-Aminobutanoate [cytosol] + H+ [cytosol] | several | - | WP_093461796.1 | -
Acetaldehyde reversible transport | Acetaldehyde [extracellular space] <=> Acetaldehyde [cytosol] | several | - | none (spontaneous) | -
N-acetylneuraminate proton symport | N-Acetylneuraminate [extracellular space] + H+ [extracellular space] => N-Acetylneuraminate [cytosol] + H+ [cytosol] | several | - | WP_093465892.1 | -
2 oxoglutarate reversible transport via symport | 2-Oxoglutarate [extracellular space] + H+ [extracellular space] <=> 2-Oxoglutarate [cytosol] + H+ [cytosol] | several | - | WP_093467251.1 or WP_093468324.1 | -
D arabinose reversible transport | D Arabinose [extracellular space] <=> D Arabinose [cytosol] | several | - | - | -
L arganine reversible transport via proton symport | L-Arginine [extracellular space] + H+ [extracellular space] => L-Arginine [cytosol] + H+ [cytosol] | several | - | WP_093470553.1 | -
ARGtiDF | L-Arginine [extracellular space] <=> L-Arginine [cytosol] | several | - | WP_093466191.1 | -
Benzoate transport (diffusion) | Benzoate [extracellular space] <=> Benzoate [cytosol] | several | - | none (spontaneous) | -
CAATPS | ATP [cytosol] + 2 Calcium [cytosol] + H2O [cytosol] => ADP [cytosol] + Phosphate [cytosol] + 2 Calcium [extracellular space] + H+ [extracellular space] | several | - | WP_093467188.1 | -
CO2 transporter via diffusion | CO2 [extracellular space] <=> CO2 [cytosol] | several | - | none (spontaneous) | -
Deoxyadenosine transport in via proton symport | Deoxyadenosine [extracellular space] + H+ [extracellular space] => Deoxyadenosine [cytosol] + H+ [cytosol] | several | - | WP_093462381.1 | -
D lactate transport via proton symport | H+ [extracellular space] + D-Lactate [extracellular space] <=> H+ [cytosol] + D-Lactate [cytosol] | several | - | WP_093462314.1 | -
Deoxyribose transport via ABC system | ATP [cytosol] + H2O [cytosol] + Deoxyribose [extracellular space] => ADP [cytosol] + H+ [cytosol] + Phosphate [cytosol] + Deoxyribose [cytosol] | several | - | WP_093461931.1 and WP_093461932.1 and WP_093461935.1 | -
Ethanolamine transport via diffusion  extracellular | Ethanolamine [extracellular space] <=> Ethanolamine [cytosol] | several | - | - | -
Glyceraldehyde facilitated diffusion | D-Glyceraldehyde [extracellular space] <=> D-Glyceraldehyde [cytosol] | several | - | WP_093460517.1 or WP_093466950.1 | -
Glycolate transport via proton symport, reversible | Glycolate [extracellular space] + H+ [extracellular space] <=> Glycolate [cytosol] + H+ [cytosol] | several | - | WP_093462314.1 | -
Glycerol transport via channel | Glycerol [cytosol] <=> Glycerol [extracellular space] | several | - | WP_093460517.1 or WP_093466950.1 or WP_093468902.1 | -
Guanosine transport in via proton symport | Guanosine [extracellular space] + H+ [extracellular space] => Guanosine [cytosol] + H+ [cytosol] | several | - | WP_093462381.1 | -
Guanine reversible transport via proton symport | Guanine [extracellular space] + H+ [extracellular space] => Guanine [cytosol] + H+ [cytosol] | several | - | WP_093462655.1 | -
H2O transport via diffusion | H2O [extracellular space] <=> H2O [cytosol] | several | - | WP_093466010.1 (can also be spontaneous) | -
H2St | Hydrogen sulfide [extracellular space] <=> Hydrogen sulfide [cytosol] | several | - | none (spontaneous) | -
Hypoxanthine reversible transport via proton symport | H+ [extracellular space] + Hypoxanthine [extracellular space] => H+ [cytosol] + Hypoxanthine [cytosol] | several | - | WP_093462655.1 | -
Potassium reversible transport  via proton symport | H+ [extracellular space] + Potassium [extracellular space] => H+ [cytosol] + Potassium [cytosol] | several | - | WP_093469010.1 | -
L lactate reversible transport via proton symport | H+ [extracellular space] + L-Lactate [extracellular space] <=> H+ [cytosol] + L-Lactate [cytosol] | several | - | WP_093462314.1 | -
LYStiDF | L-Lysine [extracellular space] <=> L-Lysine [cytosol] | several | - | WP_093466191.1 | -
Sodium proton antiporter  HNA is 11 | Sodium [cytosol] + H+ [extracellular space] => H+ [cytosol] + Sodium [extracellular space] | several | - | WP_093462688.1 or WP_093466329.1 or WP_093466330.1 or WP_093467799.1 | -
Ammonia reversible transport | Ammonium [extracellular space] <=> Ammonium [cytosol] | several | - | WP_093464957.1 (can also be spontaneous) | -
NO transport (diffusion) | Nitric oxide [extracellular space] <=> Nitric oxide [cytosol] | several | - | - | -
O2 transport  diffusion | O2 [extracellular space] <=> O2 [cytosol] | several | - | none (spontaneous) | -
Phosphate reversible transport via symport | H+ [extracellular space] + Phosphate [extracellular space] <=> H+ [cytosol] + Phosphate [cytosol] | several | - | WP_093463588.1 | -
Pantothenate reversible transport via proton symport | H+ [extracellular space] + (R)-Pantothenate [extracellular space] <=> H+ [cytosol] + (R)-Pantothenate [cytosol] | several | - | WP_093460802.1 | -
L proline reversible transport via proton symport | H+ [extracellular space] + L-Proline [extracellular space] <=> H+ [cytosol] + L-Proline [cytosol] | several | - | WP_093462172.1 or WP_093463427.1 or WP_093464563.1 or WP_093464990.1 | -
Na+/Proline-L symporter | Sodium [extracellular space] + L-Proline [extracellular space] => Sodium [cytosol] + L-Proline [cytosol] | several | - | WP_093470771.1 | -
Spermidine transport out via proton antiport | Spermidine [cytosol] + H+ [extracellular space] => H+ [cytosol] + Spermidine [extracellular space] | several | - | WP_093468312.1 | -
Succinate transport via proton symport | H+ [extracellular space] + Succinate [extracellular space] <=> H+ [cytosol] + Succinate [cytosol] | several | - | WP_093464770.1 | -
Urea transport via facilitate diffusion | Urea [extracellular space] <=> Urea [cytosol] | several | - | WP_093460517.1 or WP_093466950.1 | -
Xanthine reversible transport | Xanthine [extracellular space] <=> Xanthine [cytosol] | several | - | WP_093468700.1 | -
Xanthosine transport in via proton symport | H+ [extracellular space] + Xanthosine [extracellular space] <=> H+ [cytosol] + Xanthosine [cytosol] | several | - | WP_093462381.1 | -
Ornithine transport via diffusion | Ornithine [extracellular space] <=> Ornithine [cytosol] | several | - | WP_093466191.1 | -
Putrescine/ornithine antiporter | Ornithine [cytosol] + Putrescine [extracellular space] <=> Putrescine [cytosol] + Ornithine [extracellular space] | several | - | WP_093464401.1 | -

Genes: WP_093461796.1, WP_093465892.1, WP_093467251.1, WP_093468324.1, WP_093470553.1, WP_093466191.1, WP_093467188.1, WP_093462381.1, WP_093462314.1, WP_093461931.1, WP_093461932.1, WP_093461935.1, WP_093460517.1, WP_093466950.1, WP_093468902.1, WP_093462655.1, WP_093466010.1, WP_093469010.1, WP_093462688.1, WP_093466329.1, WP_093466330.1, WP_093467799.1, WP_093464957.1, WP_093463588.1, WP_093460802.1, WP_093462172.1, WP_093463427.1, WP_093464563.1, WP_093464990.1, WP_093470771.1, WP_093464401.1, WP_093468312.1, WP_093464770.1, WP_093468700.1